# Protein homeostasis > ubiquitin-proteasome system > 26S proteasome > 20S core particle > alpha-type components

Organism: Cardamine hirsuta
Source: MapMan bin assignment (PLAZA 5.0)

Protein homeostasis > ubiquitin-proteasome system > 26S proteasome > 20S core particle > alpha-type components > component alpha type-1 (1):
- CARHR103470

Protein homeostasis > ubiquitin-proteasome system > 26S proteasome > 20S core particle > alpha-type components > component alpha type-2 (1):
- CARHR016940

Protein homeostasis > ubiquitin-proteasome system > 26S proteasome > 20S core particle > alpha-type components > component alpha type-3 (2):
- CARHR221900
- CARHR097970

Protein homeostasis > ubiquitin-proteasome system > 26S proteasome > 20S core particle > alpha-type components > component alpha type-4 (2):
CARHR281600, CARHR160840

Protein homeostasis > ubiquitin-proteasome system > 26S proteasome > 20S core particle > alpha-type components > component alpha type-5 (2):
- CARHR044180
- CARHR089220

Protein homeostasis > ubiquitin-proteasome system > 26S proteasome > 20S core particle > alpha-type components > component alpha type-6 (2):
CARHR181760, CARHR036800

Protein homeostasis > ubiquitin-proteasome system > 26S proteasome > 20S core particle > alpha-type components > component alpha type-7 (1):
- CARHR119280

Identifier: 19.2.5.1.1
Parent bin: Protein homeostasis > ubiquitin-proteasome system > 26S proteasome > 20S core particle
Child terms with annotated genes: Protein homeostasis > ubiquitin-proteasome system > 26S proteasome > 20S core particle > alpha-type components > component alpha type-1 (1); Protein homeostasis > ubiquitin-proteasome system > 26S proteasome > 20S core particle > alpha-type components > component alpha type-2 (1); Protein homeostasis > ubiquitin-proteasome system > 26S proteasome > 20S core particle > alpha-type components > component alpha type-3 (2); Protein homeostasis > ubiquitin-proteasome system > 26S proteasome > 20S core particle > alpha-type components > component alpha type-4 (2); Protein homeostasis > ubiquitin-proteasome system > 26S proteasome > 20S core particle > alpha-type components > component alpha type-5 (2); Protein homeostasis > ubiquitin-proteasome system > 26S proteasome > 20S core particle > alpha-type components > component alpha type-6 (2); Protein homeostasis > ubiquitin-proteasome system > 26S proteasome > 20S core particle > alpha-type components > component alpha type-7 (1)
